A KEGG organism pathway
Organism: Diabrotica virgifera virgifera (western corn rootworm) (Eukaryotes > Animals > Insects > Coleoptera)
Derived from the reference map by orthology, which does not show that the pathway is active here.

Reactions
* Phenylpyruvate <=> L-Phenylalanine. L-Phenylalanine + 2-Oxoglutarate <=> Phenylpyruvate + L-Glutamate (R00694, EC 2.6.1.1, 2.6.1.5). Catalysed by tyrosine aminotransferase: 126887122; aspartate aminotransferase, cytoplasmic: Got1 (114324297); aspartate aminotransferase, mitochondrial: Got2 (114326990), 126885189, 126885190.
* 3-(4-Hydroxyphenyl)pyruvate <=> L-Tyrosine. L-Tyrosine + 2-Oxoglutarate <=> 3-(4-Hydroxyphenyl)pyruvate + L-Glutamate (R00734, EC 2.6.1.1, 2.6.1.5). Catalysed by tyrosine aminotransferase: 126887122; aspartate aminotransferase, cytoplasmic: Got1; aspartate aminotransferase, mitochondrial: Got2, 126885189, 126885190.
* L-Phenylalanine => L-Tyrosine. Tetrahydrobiopterin + L-Phenylalanine + Oxygen <=> Dihydrobiopterin + L-Tyrosine + H2O (R01795, EC 1.14.16.1). Catalysed by phenylalanine-4-hydroxylase: 126891739.

Name of this pathway: Phenylalanine, tyrosine and tryptophan biosynthesis - Diabrotica virgifera virgifera (western corn rootworm)
KEGG pathway dvv00400
Class: Metabolism > Amino acid metabolism
